Organism: Cardamine hirsuta
Source: MapMan bin assignment (PLAZA 5.0)

Genes assigned to this bin (1):
- CARHR003510

MapMan bin: Protein biosynthesis > translation initiation > Pre-Initiation Complex (PIC) module > eIF2 Met-tRNA binding factor activity > eIF2 Met-tRNA binding factor complex > component eIF2-gamma
Identifier: 17.4.1.2.1.3
Parent bin: Protein biosynthesis > translation initiation > Pre-Initiation Complex (PIC) module > eIF2 Met-tRNA binding factor activity > eIF2 Met-tRNA binding factor complex
